Lipoprotein biosynthesis (signal peptide cleavage) in Promineifilum breve (SeqCode)

Class: Protein modification. Proteins placed by automatic annotation (unreviewed entries).

Other members. Genes: lspA (CFX0092_A0052, A0A161KA10)
